Pentose phosphate pathway in Weissella koreensis

Class: Carbohydrate degradation. Proteins placed by automatic annotation (unreviewed entries).

Sub-pathway: D-ribose 5-phosphate from D-ribulose 5-phosphate (non-oxidative stage)
Step 1 of 1: ribose-5-phosphate isomerase (EC 5.3.1.6). Genes: rpiA (FY536_04255, A0A7H1MM46)
  aldehydo-D-ribose 5-phosphate = D-ribulose 5-phosphate [RHEA:14657]

Sub-pathway: D-ribulose 5-phosphate from D-glucose 6-phosphate (oxidative stage)
Step 1 of 3: glucose-6-phosphate dehydrogenase (NADP(+)) (EC 1.1.1.49); glucose-6-phosphate dehydrogenase [NAD(P)(+)] (EC 1.1.1.363). Genes: zwf (FY536_02540, A0A7H1ML84)
  D-glucose 6-phosphate + NADP(+) = 6-phospho-D-glucono-1,5-lactone + NADPH + H(+) [RHEA:15841]
Step 3 of 3: phosphogluconate dehydrogenase (NADP(+)-dependent, decarboxylating) (EC 1.1.1.44). Genes: gndA (FY536_02990, A0A7H1MLH2)
  6-phospho-D-gluconate + NADP(+) = D-ribulose 5-phosphate + CO2 + NADPH [RHEA:10116]
